Organism: Zoysia pacifica
Source: PlantRegMap
Method: promoter motif matches that lie in conserved elements or pass the FunTFBS conservation filter

Targets with a functional binding site (FunTFBS) (39):
Zpz_sc02772.1.g00020.1.sm.mkhc, Zpz_sc02006.1.g00120.1.sm.mkhc, Zpz_sc01088.1.g00100.1.sm.mk, Zpz_sc01507.1.g00130.1.sm.mkhc, Zpz_sc00275.1.g00380.1.am.mkhc, Zpz_sc00467.1.g00010.1.am.mkhc, Zpz_sc00109.1.g00530.1.sm.mkhc, Zpz_sc01055.1.g00030.1.sm.mkhc, Zpz_sc00436.1.g00030.1.am.mkhc, Zpz_sc00704.1.g00050.1.am.mk, Zpz_sc00337.1.g00270.1.am.mk, Zpz_sc00579.1.g00380.1.am.mk, Zpz_sc02102.1.g00070.1.sm.mkhc, Zpz_sc01668.1.g00040.1.am.mk, Zpz_sc02580.1.g00080.1.sm.mkhc, Zpz_sc03056.1.g00100.1.sm.mkhc, Zpz_sc01357.1.g00060.1.am.mk, Zpz_sc01202.1.g00080.1.sm.mk, Zpz_sc02939.1.g00030.1.sm.mk, Zpz_sc00164.1.g00600.1.am.mk, Zpz_sc01717.1.g00060.1.am.mk, Zpz_sc00020.1.g01240.1.sm.mkhc, Zpz_sc01432.1.g00140.1.sm.mkhc, Zpz_sc00070.1.g00220.1.sm.mk, Zpz_sc02102.1.g00060.1.sm.mkhc,
Zpz_sc00041.1.g00380.1.am.mkhc, Zpz_sc04431.1.g00010.1.sm.mkhc, Zpz_sc01600.1.g00040.1.am.mk, Zpz_sc02514.1.g00020.1.am.mk, Zpz_sc02130.1.g00100.1.sm.mkhc, Zpz_sc01124.1.g00060.1.sm.mk, Zpz_sc02873.1.g00010.1.am.mk, Zpz_sc00090.1.g00540.1.am.mk, Zpz_sc00443.1.g00370.1.am.mk, Zpz_sc00700.1.g00080.1.am.mk, Zpz_sc00926.1.g00160.1.sm.mkhc, Zpz_sc00366.1.g00180.1.am.mkhc, Zpz_sc01093.1.g00220.1.am.mk, Zpz_sc00778.1.g00270.1.am.mk

Targets with a motif in a conserved element (73):
Zpz_sc00040.1.g00290.1.am.mkhc, Zpz_sc03328.1.g00050.1.sm.mk, Zpz_sc00253.1.g00410.1.am.mk, Zpz_sc00706.1.g00150.1.am.mk, Zpz_sc01445.1.g00070.1.am.mkhc, Zpz_sc00595.1.g00150.1.sm.mkhc, Zpz_sc00200.1.g00290.1.sm.mk, Zpz_sc04167.1.g00030.1.am.mk, Zpz_sc00145.1.g00160.1.am.mk, Zpz_sc01230.1.g00030.1.sm.mkhc, Zpz_sc00535.1.g00180.1.sm.mkhc, Zpz_sc00079.1.g00160.1.sm.mkhc, Zpz_sc00276.1.g00270.1.am.mk, Zpz_sc00368.1.g00380.1.sm.mkhc, Zpz_sc00001.1.g03420.1.sm.mk, Zpz_sc00946.1.g00040.1.am.mk, Zpz_sc00891.1.g00040.1.sm.mkhc, Zpz_sc02648.1.g00030.1.am.mkhc, Zpz_sc04242.1.g00050.1.sm.mkhc, Zpz_sc00187.1.g00640.1.sm.mkhc, Zpz_sc00092.1.g00480.1.am.mk, Zpz_sc00702.1.g00140.1.am.mk, Zpz_sc01577.1.g00060.1.am.mk, Zpz_sc00273.1.g00200.1.am.mk, Zpz_sc01502.1.g00070.1.am.mk,
Zpz_sc00346.1.g00100.1.sm.mkhc, Zpz_sc01463.1.g00130.1.sm.mkhc, Zpz_sc00986.1.g00020.1.am.mk, Zpz_sc01779.1.g00150.1.sm.mkhc, Zpz_sc00523.1.g00280.1.sm.mk, Zpz_sc01663.1.g00150.1.sm.mkhc, Zpz_sc03085.1.g00060.1.sm.mk, Zpz_sc00075.1.g00140.1.am.mk, Zpz_sc01881.1.g00070.1.sm.mk, Zpz_sc00030.1.g00600.1.sm.mk, Zpz_sc00166.1.g00260.1.am.mk, Zpz_sc00701.1.g00060.1.am.mkhc, Zpz_sc00003.1.g01540.1.sm.mkhc, Zpz_sc01551.1.g00040.1.am.mk, Zpz_sc00266.1.g00240.1.sm.mkhc, Zpz_sc01482.1.g00170.1.sm.mk, Zpz_sc04082.1.g00020.1.sm.mk, Zpz_sc00062.1.g00250.1.am.mk, Zpz_sc03062.1.g00070.1.am.mkhc, Zpz_sc00690.1.g00090.1.am.mk, Zpz_sc02620.1.g00040.1.am.mk, Zpz_sc03096.1.g00030.1.am.mk, Zpz_sc00148.1.g00620.1.sm.mkhc, Zpz_sc00467.1.g00020.1.es.mkhc, Zpz_sc00032.1.g00690.1.am.mk,
Zpz_sc00986.1.g00310.1.am.mk, Zpz_sc00548.1.g00030.1.sm.mkhc, Zpz_sc01661.1.g00010.1.sm.mkhc, Zpz_sc02156.1.g00070.1.am.mk, Zpz_sc01025.1.g00120.1.am.mk, Zpz_sc01140.1.g00150.1.am.mk, Zpz_sc00647.1.g00190.1.am.mk, Zpz_sc00245.1.g00030.1.am.mk, Zpz_sc00097.1.g00570.1.sm.mkhc, Zpz_sc03530.1.g00030.1.sm.mk, Zpz_sc02272.1.g00050.1.am.mkhc, Zpz_sc00279.1.g00240.1.sm.mkhc, Zpz_sc01474.1.g00030.1.am.mk, Zpz_sc00237.1.g00620.1.am.mk, Zpz_sc00623.1.g00130.1.am.mk, Zpz_sc00060.1.g00150.1.sm.mk, Zpz_sc00018.1.g00370.1.am.mk, Zpz_sc01483.1.g00170.1.es.mkhc, Zpz_sc00058.1.g00800.1.am.mkhc, Zpz_sc00930.1.g00060.1.sm.mk, Zpz_sc00853.1.g00210.1.es.mkhc, Zpz_sc03887.1.g00040.1.sm.mkhc, Zpz_sc01843.1.g00050.1.sm.mkhc

Regulon: Zpz_sc00039.1.g00270.1.am.mk targets
